Komagataeibacter oboediens NCIB 8034

Carbohydrate-active enzymes of this genome, by CAZy family (locus or protein name [GenBank protein]).
Taxonomy ID: 65958
Lineage: cellular organisms; Bacteria; Pseudomonadati; Pseudomonadota; Alphaproteobacteria; Acetobacterales; Acetobacteraceae; Komagataeibacter
Glycoside Hydrolases (GH) in 36 proteins; GlycosylTransferases (GT) in 54 proteins; Carbohydrate Esterases (CE) in 3 proteins; Carbohydrate-Binding Modules (CBM) in 3 proteins

GH3 (2): LV478_07555 [WEQ53351.1]; LV478_08205 (BglX) [WEQ53466.1]
GH5 (1): LV478_09985 [WEQ53785.1]
GH8 (1): LV478_08175 (BcsZ) [WEQ53460.1]
GH13 (2): LV478_14035 [WEQ51627.1]; LV478_12625 (TreY) [WEQ51369.1]
GH20 (1): LV478_10140 [WEQ53813.1]
GH23 (11): LV478_10595 [WEQ50989.1]; LV478_09620 [WEQ53717.1]; LV478_09450 [WEQ53684.1]; LV478_04370 [WEQ52787.1]; LV478_02970 [WEQ52538.1]; LV478_04040 [WEQ52727.1]; LV478_07560 [WEQ53927.1]; LV478_01125 [WEQ50931.1]; LV478_10715 [WEQ51010.1]; LV478_15170 [WEQ51831.1]; LV478_11805 [WEQ51215.1]
GH32 (3): LV478_10935 [WEQ53972.1]; LV478_11350 [WEQ51124.1]; LV478_16275 [WEQ54037.1]
GH37 (1): LV478_05960 (TreF) [WEQ53906.1]
GH77 (1): LV478_12620 (MalQ) [WEQ53984.1]
GH102 (1): LV478_08860 [WEQ53585.1]
GH103 (1): LV478_15390 [WEQ51872.1]
GH144 (1): LV478_12715 [WEQ53988.1]
GH186 (1): LV478_06760 [WEQ53919.1]
GHnc (4): LV478_11785 [WEQ51211.1]; LV478_10970 [WEQ51054.1]; LV478_00775 [WEQ50627.1]; LV478_01950 [WEQ50791.1]
GT2 (13): LV478_16880 (BcsaB) [WEQ52133.1]; LV478_08185 (BcsA) [WEQ53462.1]; LV478_05505 [WEQ52992.1]; LV478_10005 [WEQ53789.1]; LV478_09890 (BcsaB) [WEQ53766.1]; LV478_05325 [WEQ53893.1]; LV478_13975 [WEQ51616.1]; LV478_18155 (BcsaB) [WEQ52372.1]; LV478_05280 [WEQ52950.1]; LV478_10015 [WEQ53791.1]; LV478_07470 [WEQ53335.1]; LV478_06765 (MdoH) [WEQ53212.1]; LV478_05940 [WEQ53064.1]
GT2+GT4 (2): LV478_06620 [WEQ53190.1]; LV478_13225 [WEQ51474.1]
GT4 (17): LV478_07605 [WEQ53358.1]; LV478_07665 [WEQ53931.1]; LV478_00305 [WEQ50706.1]; LV478_03635 [WEQ52653.1]; LV478_06630 [WEQ53192.1]; LV478_07680 [WEQ53371.1]; LV478_15970 [WEQ51974.1]; LV478_01240 [WEQ50875.1]; LV478_15065 [WEQ51812.1]; LV478_10050 [WEQ53797.1]; LV478_04505 (fragment) [WEQ52812.1]; LV478_03485 [WEQ52627.1]; LV478_04500 [WEQ52811.1]; LV478_03640 [WEQ52654.1]; LV478_03645 [WEQ52655.1]; LV478_16815 [WEQ52123.1]; LV478_10010 [WEQ53790.1]
GT5 (1): LV478_12600 (GlgA) [WEQ51365.1]
GT9 (2): LV478_15745 [WEQ51934.1]; LV478_03475 [WEQ52625.1]
GT19 (1): LV478_15725 (LpxB) [WEQ51931.1]
GT20 (2): LV478_07180 [WEQ53286.1]; LV478_09275 [WEQ53656.1]
GT21 (1): LV478_04065 (HpnI) [WEQ52732.1]
GT22 (2): LV478_05955 [WEQ53067.1]; LV478_05950 [WEQ53066.1]
GT25 (1): LV478_04660 [WEQ52841.1]
GT26 (1): LV478_10040 [WEQ53795.1]
GT28 (1): LV478_16650 [WEQ52093.1]
GT30 (1): LV478_15830 [WEQ51949.1]
GT35 (1): LV478_12595 (GlgP) [WEQ51364.1]
GT51 (1): LV478_06210 [WEQ53111.1]
GT70 (1): LV478_10000 (fragment) [WEQ53788.1]
GT84+GH189+GH94 (1): LV478_11945 [WEQ51242.1]
GT107 (1): LV478_04485 [WEQ52808.1]
GT119 (2): LV478_07800 (RodA) [WEQ53394.1]; LV478_16645 [WEQ52092.1]
CE4 (1): LV478_09155 (PuuE) [WEQ53638.1]
CE9 (1): LV478_13280 (NagA) [WEQ51483.1]
CE11 (1): LV478_16685 (LpxC) (fragment) [WEQ52100.1]
CBM48+GH13 (3): LV478_12610 (GlgX) [WEQ51367.1]; LV478_12605 (GlgB) [WEQ51366.1]; LV478_12615 (TreZ) [WEQ51368.1]